# Lipid metabolism > glycerolipid metabolism > glycerolipid degradation > phospholipase activities > phospholipase A2 activities

Organism: Lotus japonicus
Source: MapMan bin assignment (MapMan store resource 543)

Lipid metabolism > glycerolipid metabolism > glycerolipid degradation > phospholipase activities > phospholipase A2 activities > phospholipase A2 (sPLA2) (3):
- lotjagi2g1v0230700
- lotjagi2g1v0233800
- lotjagi4g1v0440600

Lipid metabolism > glycerolipid metabolism > glycerolipid degradation > phospholipase activities > phospholipase A2 activities > phospholipase A2 (pPLA2-I) (1):
lotjagi4g1v0016100

Lipid metabolism > glycerolipid metabolism > glycerolipid degradation > phospholipase activities > phospholipase A2 activities > phospholipase A2 (pPLA2-II) (4):
lotjagi1g1v0353400, lotjagi1g1v0353500, lotjagi2g1v0400000, lotjagi5g1v0025700

Lipid metabolism > glycerolipid metabolism > glycerolipid degradation > phospholipase activities > phospholipase A2 activities > phospholipase A2 (pPLA2-III) (4):
lotjagi1g1v0718600, lotjagi5g1v0167300, lotjagi5g1v0275200, lotjagi6g1v0274100

Identifier: 5.2.10.2.2
Parent bin: Lipid metabolism > glycerolipid metabolism > glycerolipid degradation > phospholipase activities
Child terms with annotated genes: Lipid metabolism > glycerolipid metabolism > glycerolipid degradation > phospholipase activities > phospholipase A2 activities > phospholipase A2 (sPLA2) (3); Lipid metabolism > glycerolipid metabolism > glycerolipid degradation > phospholipase activities > phospholipase A2 activities > phospholipase A2 (pPLA2-I) (1); Lipid metabolism > glycerolipid metabolism > glycerolipid degradation > phospholipase activities > phospholipase A2 activities > phospholipase A2 (pPLA2-II) (4); Lipid metabolism > glycerolipid metabolism > glycerolipid degradation > phospholipase activities > phospholipase A2 activities > phospholipase A2 (pPLA2-III) (4)
